Organism: Simkania negevensis Z, genome GCF_000237205.1 (Chlamydiota); 7 of 12 orthologous groups of one pathway present.

- MetL1, Aspartate kinase (COG0527; EC 2.7.2.4): SNE_RS08985 (WP_013944095.1, 263 aa)
  L-aspartate + ATP = 4-phospho-L-aspartate + ADP
- Asd, Aspartate-semialdehyde dehydrogenase (COG0136; EC 1.2.1.11): SNE_RS05550 (WP_013943380.1, 341 aa)
  L-aspartate 4-semialdehyde + phosphate + NADP(+) = 4-phospho-L-aspartate + NADPH + H(+)
- DapA, 4-hydroxy-tetrahydrodipicolinate synthase (COG0329; EC 4.3.3.7): SNE_RS05545 (WP_013943379.1, 295 aa), SNE_RS07980 (WP_013943888.1, 298 aa)
  L-aspartate 4-semialdehyde + pyruvate = (2S,4S)-4-hydroxy-2,3,4,5-tetrahydrodipicolinate + H2O + H(+)
- DapB, 4-hydroxy-tetrahydrodipicolinate reductase (COG0289; EC 1.17.1.8): SNE_RS05540 (WP_013943378.1, 237 aa)
  (1) (S)-2,3,4,5-tetrahydrodipicolinate + NAD(+) + H2O = (2S,4S)-4-hydroxy-2,3,4,5-tetrahydrodipicolinate + NADH + H(+). (2) (S)-2,3,4,5-tetrahydrodipicolinate + NADP(+) + H2O = (2S,4S)-4-hydroxy-2,3,4,5-tetrahydrodipicolinate + NADPH + H(+)
- AbgB, N-acetyldiaminopimelate deacetylase (COG1473; EC 3.5.1.47): SNE_RS05240 (WP_158307211.1, 413 aa)
  N-acetyl-(2S,6S)-2,6-diaminopimelate + H2O = (2S,6S)-2,6-diaminopimelate + acetate
- DapF, Diaminopimelate epimerase (COG0253; EC 5.1.1.7): SNE_RS10315 (WP_013944368.1, 258 aa)
  (2S,6S)-2,6-diaminopimelate = meso-2,6-diaminopimelate
- LysX, LysW-2-aminoadipate ligase (COG0189; EC 6.3.2.43): SNE_RS05490 (WP_041419278.1, 300 aa)
  [amino-group carrier protein]-C-terminal-L-glutamate + L-2-aminoadipate + ATP = [amino-group carrier protein]-C-terminal-N-(1,4-dicarboxybutan-1-yl)-L-glutamine + ADP + phosphate + H(+)
Not found in this genome: DapD (COG2171), LysA (COG0019), ARO8 (COG1167), Lys2b (COG3320), Saccharopine reductase (COG1748)

Pathway or system: Lysine biosynthesis.
